Organism: Thrips palmi. Proteins placed by automatic annotation (unreviewed entries).

Other members. Genes: LOC117654555 (A0A6P8ZGE4)

Pathway: GMP biosynthesis (purine metabolism) in Thrips palmi.
